Pathway: Glutathione metabolism - Nocardiopsis moroccensis ZS3416R2A
KEGG pathway nmor00480
Organism: Nocardiopsis moroccensis ZS3416R2A (Prokaryotes > Bacteria > Actinomycetota > Streptosporangiales)
Projected from a reference pathway through KEGG orthologs, so not all of it need apply to this organism.
Only part of this genome's gene assignments is listed here.
Class: Metabolism > Metabolism of other amino acids

[Reactions]
* L-Glutamate => gamma-L-Glutamyl-L-cysteine. ATP + L-Glutamate + L-Cysteine <=> ADP + Orthophosphate + gamma-L-Glutamyl-L-cysteine (R00894, EC 6.3.2.2). Catalysed by glutamate---cysteine ligase: egtA (ACUKCB_01340).
* NADP+ => NADPH. 6-Phospho-D-gluconate + NADP+ <=> D-Ribulose 5-phosphate + CO2 + NADPH + H+ (R01528, EC 1.1.1.44). Catalysed by 6-phosphogluconate dehydrogenase: gnd (ACUKCB_21330).
